A KEGG organism pathway
Organism: Neobacillus thermocopriae (Prokaryotes > Bacteria > Bacilli > Neobacillus)
Projected from a reference pathway through KEGG orthologs, so not all of it need apply to this organism.

[Reaction sequence 1]
Step 1: UDP-glucose => UDP-glucuronate. UDP-glucose + H2O + 2 NAD+ <=> UDP-glucuronate + 2 NADH + 2 H+ (R00286, EC 1.1.1.22). Catalysed by UDPglucose 6-dehydrogenase: BTDUT50_02700.
Step 2: UDP-glucuronate <=> UDP-D-galacturonate (R01385, EC 5.1.3.6). Catalysed by UDP-glucuronate 4-epimerase: BTDUT50_12835.

This pathway is Ascorbate and aldarate metabolism - Neobacillus thermocopriae.
KEGG pathway ntm00053
Class: Metabolism > Carbohydrate metabolism

[Modules complete in this genome]
* UDP-GlcA/GalA biosynthesis, UDP-Glc => UDP-GlcA => UDP-GalA (M00999)
